Chorismate biosynthesis in Porphyromonas somerae

Class: Metabolic intermediate biosynthesis. Proteins placed by automatic annotation (unreviewed entries).

Sub-pathway: chorismate from D-erythrose 4-phosphate and phosphoenolpyruvate
Step 3 of 7: 3-dehydroquinate dehydratase (EC 4.2.1.10). Genes: aroQ (HMPREF3185_00503, A0A134BCI0)
  3-dehydroquinate = 3-dehydroshikimate + H2O [RHEA:21096]
Step 5 of 7: shikimate kinase (EC 2.7.1.71). Genes: aroK (HMPREF3185_01408, A0A134B5Z2)
  shikimate + ATP = 3-phosphoshikimate + ADP + H(+) [RHEA:13121]
Step 6 of 7: 3-phosphoshikimate 1-carboxyvinyltransferase (EC 2.5.1.19). Genes: HMPREF3185_02059 (A0A134B0G8)
  3-phosphoshikimate + phosphoenolpyruvate = 5-O-(1-carboxyvinyl)-3-phosphoshikimate + phosphate [RHEA:21256]
Step 7 of 7: chorismate synthase (EC 4.2.3.5). Genes: aroC (HMPREF3185_00998, A0A134B8R0)
  5-O-(1-carboxyvinyl)-3-phosphoshikimate = chorismate + phosphate [RHEA:21020]
